Organism: Mycolicibacterium gilvum Spyr1. Proteins placed by automatic annotation (unreviewed entries).

Sub-pathway: menaquinol from 1,4-dihydroxy-2-naphthoate
Step 1 of 2: 1,4-dihydroxy-2-naphthoate polyprenyltransferase (EC 2.5.1.74). Genes: menA (Mspyr1_07500, E6TBZ3)
  an all-trans-polyprenyl diphosphate + 1,4-dihydroxy-2-naphthoate + H(+) = a 2-demethylmenaquinol + CO2 + diphosphate [RHEA:26478]
Step 2 of 2: demethylmenaquinone methyltransferase (EC 2.1.1.163). Genes: menG (Mspyr1_08050, E6TCR6)
  a 2-demethylmenaquinol + S-adenosyl-L-methionine = a menaquinol + S-adenosyl-L-homocysteine + H(+) [RHEA:42640]

Not placed at a step:
Member: o-succinylbenzoate synthase (EC 4.2.1.113). Genes: menC (Mspyr1_07950, E6TCQ6)
  (1R,6R)-6-hydroxy-2-succinyl-cyclohexa-2,4-diene-1-carboxylate = 2-succinylbenzoate + H2O [RHEA:10196]
Member: 2-succinyl-5-enolpyruvyl-6-hydroxy-3-cyclohexene-1-carboxylic-acid synthase (EC 2.2.1.9). Genes: menD (Mspyr1_08000, E6TCR1)
  isochorismate + 2-oxoglutarate + H(+) = 5-enolpyruvoyl-6-hydroxy-2-succinyl-cyclohex-3-ene-1-carboxylate + CO2 [RHEA:25593]
Member: 1,4-dihydroxy-2-naphthoyl-CoA synthase (EC 4.1.3.36). Genes: menB (Mspyr1_07660, E6TC08)
  2-succinylbenzoyl-CoA + H(+) = 1,4-dihydroxy-2-naphthoyl-CoA + H2O [RHEA:26562]

Pathway: menaquinone biosynthesis (quinol/quinone metabolism) in Mycolicibacterium gilvum Spyr1.
